Flp/Tad pili in Nitratireductor OM-1

Genome GCF_003296175.1 (Alphaproteobacteria); 10 of 12 orthologous groups present.

- CpaA, Flp/Tad pilus assembly peptidase CpaA/TadV (COG4960): DEJ54_RS06470 (WP_113153843.1, 173 aa)
- CpaB, Flp/Tad pilus assembly protein CpaB/RcpC (COG3745): DEJ54_RS06475 (WP_113153844.1, 271 aa)
- CpaC, Flp/Tad pilus assembly secretin CpaC/RcpA (COG4964): DEJ54_RS06460 (WP_113156125.1, 137 aa), DEJ54_RS06480 (WP_113156127.1, 485 aa)
- CpaE, Flp/Tad pilus assembly ATPase CpaE/TadZ, contains N-terminal REC/TadZ_N domain (COG4963): DEJ54_RS06490 (WP_113153846.1, 425 aa)
- CpaF, Flp/Tad pilus assembly ATPase CpaF/TadA (COG4962): DEJ54_RS06495 (WP_245447797.1, 474 aa)
- Flp, Flp/Tad pilus pilin protein Flp (COG3847): DEJ54_RS02160 (WP_113153112.1, 55 aa), DEJ54_RS06465 (WP_113156126.1, 59 aa)
- TadB, Flp/Tad pilus assembly platform protein TadB (COG4965): DEJ54_RS06500 (WP_113153848.1, 337 aa)
- TadC, Flp/Tad pilus assembly platform protein TadC (COG2064): DEJ54_RS06505 (WP_113153849.1, 329 aa)
- TadD, Flp/Tad pilus assembly pilotin TadD, contains TPR repeats (COG5010): DEJ54_RS06510 (WP_113153850.1, 274 aa)
- TadE, Flp/Tad pilus assembly protein TadE/TadG (TadG includes C-terminal von Willebrand factor A (vWFA) domain) (COG4961): DEJ54_RS06450 (WP_113156124.1, 209 aa), DEJ54_RS06455 (WP_113153842.1, 182 aa), DEJ54_RS09380 (WP_113154328.1, 643 aa), DEJ54_RS13005 (WP_113154947.1, 142 aa), DEJ54_RS17815 (WP_113155737.1, 495 aa)
Not found in this genome: RcpB (COG6008), TadF (COG6007)
